Organism: Cetobacterium somerae ATCC BAA-474
Category: Metabolite Pathway / Metabolic
Propagated by homology from SMP0000815

## Summary
The creation of L-proline in E. coli starts with L-glutamic acid being phosphorylated through an ATP driven glutamate 5-kinase resulting in a L-glutamic acid 5-phosphate. This compound is then reduced through an NADPH driven gamma glutamyl phosphate reductase resulting in the release of a phosphate, an NADP and a L-glutamic gamma-semialdehyde. L-glutamic gamma-semialdehyde is dehydrated spontaneously, resulting in a release of water,hydrogen ion and 1-Pyrroline-5-carboxylic acid. The latter compound is reduced by an NADPH driven pyrroline-5-carboxylate reductase which is then reduced to L-proline. L-proline works as a repressor of the pyrroline-5-carboxylate reductase enzyme and glutamate 5-kinase. Three genetic loci, proA, proB and proC control the biosynthesis of L-proline in E. coli.The pathway begins with a reaction that is catalyzed by γ-glutamyl kinase, which is encoded by proB. Next, NADPH-dependent reduction of γ-glutamyl phosphate to glutamate-5-semialdehyde, occurs through catalyzation by glutamate-5-semialdehyde dehydrogenase, encoded by proA. Following this, both enzymes join together in a multimeric bi-functional enzyme complex called γ-glutamyl kinase-GP-reductase multienzyme complex. This formation is thought to protect the highly labile glutamyl phosphate from the antagonistic nucleophilic and aqueous environment found in the cell. Finally, NADPH-dependent pyrroline-5-carboxylate reductase encoded by proC catalyzes the reduction of pyrroline 5-carboxylate into L-proline. Proline is metabolized in E. coli by returning to the form of L-glutamate, which is then degraded to α-ketoglutarate,which serves as an intermediary of the TCA cycle. Interestingly enough, L-glutamate, the obligate intermediate of the proline degradation pathway, is not able to serve as an outright source of carbon and energy for E. coli, because the rate at which glutamate transport supplies exogenous glutamate is not adequate. The process by which proline is turned into L-glutamate starts with L-proline interacting with ubiquinone through a bifunctional protein putA resulting in an ubiquinol, a hydrogen ion and a 1-pyrroline-5-carboxylic acid. The latter compound is then hydrated spontaneously resulting in a L-glutamic gamma-semialdehyde. This compound is then processed by interacting with water through an NAD driven bifunctional protein putA resulting in a hydrogen ion, NADH and L-glutamic acid.

## Proteins
Aldehyde-alcohol dehydrogenase; Pyrroline-5-carboxylate reductase; ALDEHYDE DEHYDROGENASE

## Genes in the diagram
HMPREF0202_02282, proC, HMPREF0202_01071, HMPREF0202_01418, HMPREF0202_02570, HMPREF0202_02569, HMPREF0202_02088

## Compounds and other labels in the diagram
1-Pyrroline-5-carboxylic acid; Adenosine diphosphate; Adenosine triphosphate; Hydrogen Ion; L-Glutamic acid; L-Glutamic acid 5-phosphate; L-Glutamic γ-semialdehyde; L-Proline; NAD; NADH; NADP; NADPH; Phosphate; Protein; Ubiquinol-1; Ubiquinone-1; Water

## Reactions among these elements
1. L-Glutamic γ-semialdehyde <=> 1-Pyrroline-5-carboxylic acid
2. 1-Pyrroline-5-carboxylic acid + Hydrogen Ion + NADPH => NADP + L-Proline; enzyme: pyrroline-5-carboxylate reductase, Pyrroline-5-carboxylate reductase

Pathway: Proline Metabolism (SMP0385552)